Organism: Solanum lycopersicum
Source: MapMan bin assignment (PLAZA 5.0)

Transport protein (1):
- ABCB25 (ABC transporter B family member 25)

Sulfhydryl oxidase (1):
LOC101263280

MapMan bin: Coenzyme metabolism > iron-sulfur cluster assembly machinery > mitochondrial ISC system > export machinery
Identifier: 7.11.2.3
Parent bin: Coenzyme metabolism > iron-sulfur cluster assembly machinery > mitochondrial ISC system
Child terms with annotated genes: Coenzyme metabolism > iron-sulfur cluster assembly machinery > mitochondrial ISC system > export machinery > transport protein (ATM) (1); Coenzyme metabolism > iron-sulfur cluster assembly machinery > mitochondrial ISC system > export machinery > sulfhydryl oxidase (ERV1) (1)
